Organism: Gossypium barbadense. Proteins placed by automatic annotation (unreviewed entries).

Sub-pathway: AMP from IMP
Step 1 of 2: adenylosuccinate synthase (EC 6.3.4.4). Genes: PURA (ES319_A01G223800v1, A0A2P5WN25), PURA (ES319_D01G238400v1, A0A5J5SSS9)
  IMP + L-aspartate + GTP = N(6)-(1,2-dicarboxyethyl)-AMP + GDP + phosphate + 2 H(+) [RHEA:15753]
Step 2 of 2: adenylosuccinate lyase (EC 4.3.2.2). Genes: ES319_A05G365000v1 (A0A5J5VYW7)
  N(6)-(1,2-dicarboxyethyl)-AMP = fumarate + AMP [RHEA:16853]
  (2S)-2-[5-amino-1-(5-phospho-beta-D-ribosyl)imidazole-4-carboxamido]succinate = 5-amino-1-(5-phospho-beta-D-ribosyl)imidazole-4-carboxamide + fumarate [RHEA:23920]
Step 2 of 2: adenylosuccinate lyase (EC 4.3.2.2). Genes: ES319_D04G075100v1 (A0A5J5RZZ8)
  (2S)-2-[5-amino-1-(5-phospho-beta-D-ribosyl)imidazole-4-carboxamido]succinate = 5-amino-1-(5-phospho-beta-D-ribosyl)imidazole-4-carboxamide + fumarate [RHEA:23920]
  N(6)-(1,2-dicarboxyethyl)-AMP = fumarate + AMP [RHEA:16853]

Pathway: AMP biosynthesis via de novo pathway (purine metabolism) in Gossypium barbadense.
